One subsystem of EMBL GEMs Cellulophaga fucicola DSM 24786, a genome-scale metabolic model of Cellulophaga fucicola DSM 24786: 81 reactions and 10 genes.
The model file names no subsystems; reactions are grouped by the subsystem or pathway that their identifiers have in BiGG, VMH, KEGG or MetaCyc, so a group may be only a fragment of its pathway.

1. 2-acyl-glycerophospho-ethanolamine acyltransferase (n-C12:0)
   2-Acyl-sn-glycero-3-phosphoethanolamine (n-C12:0) + ATP + Dodecanoate (n-C12:0) → AMP + Phosphatidylethanolamine (didodecanoyl, n-C12:0) + Diphosphate  (cytosol)

2. 2-acyl-glycerophospho-ethanolamine acyltransferase (n-C14:0)
   2-Acyl-sn-glycero-3-phosphoethanolamine (n-C14:0) + ATP + Tetradecanoate (n-C14:0) → AMP + Phosphatidylethanolamine (ditetradecanoyl, n-C14:0) + Diphosphate  (cytosol)

3. 2-acyl-glycerophospho-ethanolamine acyltransferase (n-C14:1)
   2-Acyl-sn-glycero-3-phosphoethanolamine (n-C14:1) + ATP + Tetradecenoate (n-C14:1) → AMP + Phosphatidylethanolamine (ditetradec-7-enoyl, n-C14:1) + Diphosphate  (cytosol)

4. 2-acyl-glycerophospho-ethanolamine acyltransferase (n-C18:0), EC 2.3.1.40
   2-Acyl-sn-glycero-3-phosphoethanolamine (n-C18:0) + ATP + Octadecanoate (n-C18:0) → AMP + Phosphatidylethanolamine (dioctadecanoyl, n-C18:0) + Diphosphate  (cytosol)

5. 2-acyl-glycerophospho-glycerol acyltransferase (n-C14:1)
   2-Acyl-sn-glycero-3-phosphoglycerol (n-C14:1) + ATP + Tetradecenoate (n-C14:1) → AMP + Phosphatidylglycerol (ditetradec-7-enoyl, n-C14:1) + Diphosphate  (cytosol)

6. 2-acyl-glycerophospho-glycerol acyltransferase (n-C18:1)
   2-Acyl-sn-glycero-3-phosphoglycerol (n-C18:1) + ATP + Octadecenoate (n-C18:1) → AMP + Phosphatidylglycerol (dioctadec-11-enoyl, n-C18:1) + Diphosphate  (cytosol)

7. Diacylglycerol kinase (n-C12:0)
   1,2-Diacyl-sn-glycerol (didodecanoyl, n-C12:0) + ATP → ADP + H+ + 1,2-didodecanoyl-sn-glycerol 3-phosphate  (cytosol)

8. CDP-diacylglycerol synthetase (n-C12:0), EC 2.7.7.41
   CTP + H+ + 1,2-didodecanoyl-sn-glycerol 3-phosphate → CDP-1,2-didodecanoylglycerol + Diphosphate  (cytosol)
   Genes: WP_072302683.1

9. Phosphatidylglycerol synthase (n-C12:0), EC 2.7.8.5
   CDP-1,2-didodecanoylglycerol + Glycerol 3-phosphate → CMP + H+ + Phosphatidylglycerophosphate (didodecanoyl, n-C12:0)  (cytosol)

10. Phosphatidylglycerol phosphate phosphatase (n-C14:0), EC 3.1.3.27
   H2O + Phosphatidylglycerophosphate (didodecanoyl, n-C12:0) → Phosphatidylglycerol (didodecanoyl, n-C12:0) + Phosphate  (cytosol)

11. Diacylglycerol kinase (n-C14:0)
   1,2-Diacyl-sn-glycerol (ditetradecanoyl, n-C14:0) + ATP → ADP + H+ + 1,2-ditetradecanoyl-sn-glycerol 3-phosphate  (cytosol)

12. CDP-diacylglycerol synthetase (n-C14:0), EC 2.7.7.41
   CTP + H+ + 1,2-ditetradecanoyl-sn-glycerol 3-phosphate → CDP-1,2-ditetradecanoylglycerol + Diphosphate  (cytosol)
   Genes: WP_072302683.1

13. Phosphatidylglycerol synthase (n-C14:0)
   CDP-1,2-ditetradecanoylglycerol + Glycerol 3-phosphate → CMP + H+ + Phosphatidylglycerophosphate (ditetradecanoyl, n-C14:0)  (cytosol)

14. Phosphatidylglycerol phosphate phosphatase (n-C14:0)
   H2O + Phosphatidylglycerophosphate (ditetradecanoyl, n-C14:0) → Phosphatidylglycerol (ditetradecanoyl, n-C14:0) + Phosphate  (cytosol)

15. Diacylglycerol kinase (n-C18:0)
   1,2-Diacyl-sn-glycerol (dioctadecanoyl, n-C18:0) + ATP → ADP + H+ + 1,2-dioctadecanoyl-sn-glycerol 3-phosphate  (cytosol)

16. CDP-diacylglycerol synthetase (n-C18:0), EC 2.7.7.41
   CTP + H+ + 1,2-dioctadecanoyl-sn-glycerol 3-phosphate → CDP-1,2-dioctadecanoylglycerol + Diphosphate  (cytosol)
   Genes: WP_072302683.1

17. Phosphatidylglycerol synthase (n-C18:0), EC 2.7.8.5
   CDP-1,2-dioctadecanoylglycerol + Glycerol 3-phosphate → CMP + H+ + Phosphatidylglycerophosphate (dioctadecanoyl, n-C18:0)  (cytosol)

18. Phosphatidylglycerol phosphate phosphatase (n-C18:0), EC 3.1.3.27
   H2O + Phosphatidylglycerophosphate (dioctadecanoyl, n-C18:0) → Phosphatidylglycerol (dioctadecanoyl, n-C18:0) + Phosphate  (cytosol)

19. Diacylglycerol kinase (n-C18:1)
   1,2-Diacyl-sn-glycerol (dioctadec-11-enoyl, n-C18:1) + ATP → ADP + H+ + 1,2-dioctadec-11-enoyl-sn-glycerol 3-phosphate  (cytosol)

20. CDP-diacylglycerol synthetase (n-C18:1), EC 2.7.7.41
   CTP + H+ + 1,2-dioctadec-11-enoyl-sn-glycerol 3-phosphate → CDP-1,2-dioctadec-11-enoylglycerol + Diphosphate  (cytosol)
   Genes: WP_072302683.1

21. Phosphatidylserine syntase (n-C18:1), EC 2.7.8.8
   CDP-1,2-dioctadec-11-enoylglycerol + L-Serine → CMP + H+ + Phosphatidylserine (dioctadec-11-enoyl, n-C18:1)  (cytosol)

22. Phosphatidylserine decarboxylase (n-C18:1), EC 4.1.1.65
   H+ + Phosphatidylserine (dioctadec-11-enoyl, n-C18:1) → CO2 + Phosphatidylethanolamine (dioctadec-11-enoyl, n-C18:1)  (cytosol)
   Genes: WP_072304979.1

23. Glycerophosphodiester phosphodiesterase (Glycerophosphoethanolamine), EC 3.1.4.46
   Sn-Glycero-3-phosphoethanolamine + H2O → Ethanolamine + Glycerol 3-phosphate + H+  (cytosol)
   Genes: WP_072303097.1 or WP_072304549.1 or WP_084639264.1

24. Glycerol-3-phosphate acyltransferase (C12:0), EC 2.3.1.15
   Dodecanoyl-ACP (n-C12:0ACP) + Glycerol 3-phosphate → 1-dodecanoyl-sn-glycerol 3-phosphate + Acyl carrier protein  (cytosol)

25. 1-tetradecanoyl-sn-glycerol 3-phosphate O-acyltransferase (n-C12:0), EC 2.3.1.51
   1-dodecanoyl-sn-glycerol 3-phosphate + Dodecanoyl-ACP (n-C12:0ACP) → Acyl carrier protein + 1,2-didodecanoyl-sn-glycerol 3-phosphate  (cytosol)
   Genes: WP_072304190.1

26. Glycerol-3-phosphate acyltransferase (C14:0), EC 2.3.1.15
   Glycerol 3-phosphate + Myristoyl-ACP (n-C14:0ACP) → 1-tetradecanoyl-sn-glycerol 3-phosphate + Acyl carrier protein  (cytosol)

27. 1-tetradecanoyl-sn-glycerol 3-phosphate O-acyltransferase (n-C14:0), EC 2.3.1.51
   1-tetradecanoyl-sn-glycerol 3-phosphate + Myristoyl-ACP (n-C14:0ACP) → Acyl carrier protein + 1,2-ditetradecanoyl-sn-glycerol 3-phosphate  (cytosol)
   Genes: WP_072304190.1

28. Glycerol-3-phosphate acyltransferase (C14:1), EC 2.3.1.15
   Glycerol 3-phosphate + Cis-tetradec-7-enoyl-[acyl-carrier protein] (n-C14:1) → 1-tetradec-7-enoyl-sn-glycerol 3-phosphate + Acyl carrier protein  (cytosol)

29. 1-tetradec-7-enoyl-sn-glycerol 3-phosphate O-acyltransferase (n-C14:1), EC 2.3.1.51
   1-tetradec-7-enoyl-sn-glycerol 3-phosphate + Cis-tetradec-7-enoyl-[acyl-carrier protein] (n-C14:1) → Acyl carrier protein + 1,2-ditetradec-7-enoyl-sn-glycerol 3-phosphate  (cytosol)
   Genes: WP_072304190.1

30. Glycerol-3-phosphate acyltransferase (C16:0), EC 2.3.1.15
   Glycerol 3-phosphate + Palmitoyl-ACP (n-C16:0ACP) → 1-hexadecanoyl-sn-glycerol 3-phosphate + Acyl carrier protein  (cytosol)

31. 1-hexadecanoyl-sn-glycerol 3-phosphate O-acyltransferase (n-C16:0), EC 2.3.1.51
   1-hexadecanoyl-sn-glycerol 3-phosphate + Palmitoyl-ACP (n-C16:0ACP) → Acyl carrier protein + 1,2-dihexadecanoyl-sn-glycerol 3-phosphate  (cytosol)
   Genes: WP_072303670.1 or WP_072304190.1

32. CDP-diacylglycerol synthetase (n-C16:0), EC 2.7.7.41
   CTP + H+ + 1,2-dihexadecanoyl-sn-glycerol 3-phosphate → CDP-1,2-dihexadecanoylglycerol + Diphosphate  (cytosol)
   Genes: WP_072302683.1

33. Phosphatidylglycerol synthase (n-C16:0), EC 2.7.8.5
   CDP-1,2-dihexadecanoylglycerol + Glycerol 3-phosphate → CMP + H+ + Phosphatidylglycerophosphate (dihexadecanoyl, n-C16:0)  (cytosol)

34. Phosphatidylglycerol phosphate phosphatase (n-C16:0), EC 3.1.3.27
   H2O + Phosphatidylglycerophosphate (dihexadecanoyl, n-C16:0) → Phosphatidylglycerol (dihexadecanoyl, n-C16:0) + Phosphate  (cytosol)

35. Phosphatidylserine syntase (n-C16:0), EC 2.7.8.8
   CDP-1,2-dihexadecanoylglycerol + L-Serine → CMP + H+ + Phosphatidylserine (dihexadecanoyl, n-C16:0)  (cytosol)

36. Phosphatidylserine decarboxylase (n-C16:0), EC 4.1.1.65
   H+ + Phosphatidylserine (dihexadecanoyl, n-C16:0) → CO2 + Phosphatidylethanolamine (dihexadecanoyl, n-C16:0)  (cytosol)
   Genes: WP_072304979.1

37. Glycerol-3-phosphate acyltransferase (C16:1), EC 2.3.1.15
   Glycerol 3-phosphate + Cis-hexadec-9-enoyl-[acyl-carrier protein] (n-C16:1) → 1-hexadec-9-enoyl-sn-glycerol 3-phosphate + Acyl carrier protein  (cytosol)

38. 1-hexadec-7-enoyl-sn-glycerol 3-phosphate O-acyltransferase (n-C16:1), EC 2.3.1.51
   1-hexadec-9-enoyl-sn-glycerol 3-phosphate + Cis-hexadec-9-enoyl-[acyl-carrier protein] (n-C16:1) → Acyl carrier protein + 1,2-dihexadec-9-enoyl-sn-glycerol 3-phosphate  (cytosol)
   Genes: WP_072304190.1

39. CDP-diacylglycerol synthetase (n-C16:1), EC 2.7.7.41
   CTP + H+ + 1,2-dihexadec-9-enoyl-sn-glycerol 3-phosphate → CDP-1,2-dihexadec-9-enoylglycerol + Diphosphate  (cytosol)
   Genes: WP_072302683.1

40. Phosphatidylglycerol synthase (n-C16:1), EC 2.7.8.5
   CDP-1,2-dihexadec-9-enoylglycerol + Glycerol 3-phosphate → CMP + H+ + Phosphatidylglycerophosphate (dihexadec-9-enoyl, n-C16:1)  (cytosol)

41. Phosphatidylglycerol phosphate phosphatase (n-C16:1), EC 3.1.3.27
   H2O + Phosphatidylglycerophosphate (dihexadec-9-enoyl, n-C16:1) → Phosphatidylglycerol (dihexadec-9-enoyl, n-C16:1) + Phosphate  (cytosol)

42. Phosphatidylserine syntase (n-C16:1), EC 2.7.8.8
   CDP-1,2-dihexadec-9-enoylglycerol + L-Serine → CMP + H+ + Phosphatidylserine (dihexadec-9-enoyl, n-C16:1)  (cytosol)

43. Phosphatidylserine decarboxylase (n-C16:1), EC 4.1.1.65
   H+ + Phosphatidylserine (dihexadec-9-enoyl, n-C16:1) → CO2 + Phosphatidylethanolamine (dihexadec-9enoyl, n-C16:1)  (cytosol)
   Genes: WP_072304979.1

44. Glycerol-3-phosphate acyltransferase (C18:0), EC 2.3.1.15
   Glycerol 3-phosphate + Octadecanoyl-ACP (n-C18:0ACP) → 1-octadecanoyl-sn-glycerol 3-phosphate + Acyl carrier protein  (cytosol)

45. 1-octadecanoyl-sn-glycerol 3-phosphate O-acyltransferase (n-C18:0), EC 2.3.1.51
   1-octadecanoyl-sn-glycerol 3-phosphate + Octadecanoyl-ACP (n-C18:0ACP) → Acyl carrier protein + 1,2-dioctadecanoyl-sn-glycerol 3-phosphate  (cytosol)
   Genes: WP_072304190.1

46. Glycerol-3-phosphate acyltransferase (C18:1), EC 2.3.1.15
   Glycerol 3-phosphate + Cis-octadec-11-enoyl-[acyl-carrier protein] (n-C18:1) → 1-octadec-11-enoyl-sn-glycerol 3-phosphate + Acyl carrier protein  (cytosol)

47. 1-octadec-7-enoyl-sn-glycerol 3-phosphate O-acyltransferase (n-C18:1), EC 2.3.1.51
   1-octadec-11-enoyl-sn-glycerol 3-phosphate + Cis-octadec-11-enoyl-[acyl-carrier protein] (n-C18:1) → Acyl carrier protein + 1,2-dioctadec-11-enoyl-sn-glycerol 3-phosphate  (cytosol)
   Genes: WP_072304190.1

48. Glycerol-3-phosphate dehydrogenase (NAD), EC 1.1.1.94
   Glycerol 3-phosphate + NAD+ ⇌ Dihydroxyacetone phosphate + H+ + NADH  (cytosol)
   Genes: WP_072304032.1

49. Glycerol 3 phosphate dehydrogenase  menaquinone 7
   Glycerol 3-phosphate + Menaquinone 7 → Dihydroxyacetone phosphate + Menaquinol 7  (cytosol)
   Genes: WP_072302226.1

50. Glycerophosphodiester phosphodiesterase (Glycerophosphoglycerol), EC 3.1.4.46
   Glycerophosphoglycerol + H2O → Glycerol + Glycerol 3-phosphate + H+  (cytosol)
   Genes: WP_072303097.1 or WP_072304549.1 or WP_084639264.1

51. Phosphatidate phosphatase (periplasmic, n-C12:0)
   H2O + 1,2-didodecanoyl-sn-glycerol 3-phosphate → 1,2-Diacyl-sn-glycerol (didodecanoyl, n-C12:0) + Phosphate  (periplasm)

52. Phosphatidate phosphatase (periplasmic, n-C14:0)
   H2O + 1,2-ditetradecanoyl-sn-glycerol 3-phosphate → 1,2-Diacyl-sn-glycerol (ditetradecanoyl, n-C14:0) + Phosphate  (periplasm)

53. Phosphatidate phosphatase (periplasmic, n-C18:0)
   H2O + 1,2-dioctadecanoyl-sn-glycerol 3-phosphate → 1,2-Diacyl-sn-glycerol (dioctadecanoyl, n-C18:0) + Phosphate  (periplasm)

54. Phospholipase A1 (phosphatidylethanolamine, n-C12:0) (periplasm)
   H2O + Phosphatidylethanolamine (didodecanoyl, n-C12:0) → 2-Acyl-sn-glycero-3-phosphoethanolamine (n-C12:0) + Dodecanoate (n-C12:0) + H+  (periplasm)

55. Phospholipase A1 (phosphatidylethanolamine, n-C14:0) (periplasm)
   H2O + Phosphatidylethanolamine (ditetradecanoyl, n-C14:0) → 2-Acyl-sn-glycero-3-phosphoethanolamine (n-C14:0) + H+ + Tetradecanoate (n-C14:0)  (periplasm)

56. Phospholipase A1 (phosphatidylethanolamine, n-C14:1) (periplasm)
   H2O + Phosphatidylethanolamine (ditetradec-7-enoyl, n-C14:1) → 2-Acyl-sn-glycero-3-phosphoethanolamine (n-C14:1) + H+ + Tetradecenoate (n-C14:1)  (periplasm)

57. Phospholipase A1 (phosphatidylethanolamine, n-C18:0) (periplasm), EC 3.1.1.32
   H2O + Phosphatidylethanolamine (dioctadecanoyl, n-C18:0) → 2-Acyl-sn-glycero-3-phosphoethanolamine (n-C18:0) + H+ + Octadecanoate (n-C18:0)  (periplasm)

58. Phospholipase A1 (phosphatidylglycerol, n-C14:1) (periplasm)
   H2O + Phosphatidylglycerol (ditetradec-7-enoyl, n-C14:1) → 2-Acyl-sn-glycero-3-phosphoglycerol (n-C14:1) + H+ + Tetradecenoate (n-C14:1)  (periplasm)

59. Phospholipase A1 (phosphatidylglycerol, n-C18:1) (periplasm)
   H2O + Phosphatidylglycerol (dioctadec-11-enoyl, n-C18:1) → 2-Acyl-sn-glycero-3-phosphoglycerol (n-C18:1) + H+ + Octadecenoate (n-C18:1)  (periplasm)

60. Phospholipase A2 (phosphatidate, n-C14:1) (periplasm), EC 3.1.1.4
   H2O + 1,2-ditetradec-7-enoyl-sn-glycerol 3-phosphate → 1-tetradec-7-enoyl-sn-glycerol 3-phosphate + H+ + Tetradecenoate (n-C14:1)  (periplasm)

61. Lysophospholipase L1 (2-acylglycerophosphotidate, n-C14:1) (periplasm), EC 3.1.1.5
   1-tetradec-7-enoyl-sn-glycerol 3-phosphate + H2O → Glycerol 3-phosphate + H+ + Tetradecenoate (n-C14:1)  (periplasm)
   Genes: WP_072302185.1

62. Phospholipase A2 (phosphatidate, n-C16:0) (periplasm), EC 3.1.1.4
   H2O + 1,2-dihexadecanoyl-sn-glycerol 3-phosphate → 1-hexadecanoyl-sn-glycerol 3-phosphate + H+ + Hexadecanoate (n-C16:0)  (periplasm)

63. Lysophospholipase L1 (2-acylglycerophosphotidate, n-C16:0) (periplasm), EC 3.1.1.5
   1-hexadecanoyl-sn-glycerol 3-phosphate + H2O → Glycerol 3-phosphate + H+ + Hexadecanoate (n-C16:0)  (periplasm)
   Genes: WP_072302185.1

64. Phospholipase A2 (phosphatidate, n-C16:1) (periplasm)
   H2O + 1,2-dihexadec-9-enoyl-sn-glycerol 3-phosphate → 1-hexadec-9-enoyl-sn-glycerol 3-phosphate + H+ + Hexadecenoate (n-C16:1)  (periplasm)

65. Lysophospholipase L1 (2-acylglycerophosphotidate, n-C16:1) (periplasm)
   1-hexadec-9-enoyl-sn-glycerol 3-phosphate + H2O → Glycerol 3-phosphate + H+ + Hexadecenoate (n-C16:1)  (periplasm)
   Genes: WP_072302185.1

66. Phospholipase A2 (phosphatidate, n-C18:1) (periplasm)
   H2O + 1,2-dioctadec-11-enoyl-sn-glycerol 3-phosphate → 1-octadec-11-enoyl-sn-glycerol 3-phosphate + H+ + Octadecenoate (n-C18:1)  (periplasm)

67. Lysophospholipase L1 (2-acylglycerophosphotidate, n-C18:1) (periplasm)
   1-octadec-11-enoyl-sn-glycerol 3-phosphate + H2O → Glycerol 3-phosphate + H+ + Octadecenoate (n-C18:1)  (periplasm)
   Genes: WP_072302185.1

68. Phospholipase A2 (phosphatidylethanolamine, n-C16:0) (periplasm)
   H2O + Phosphatidylethanolamine (dihexadecanoyl, n-C16:0) → 1-Acyl-sn-glycero-3-phosphoethanolamine (n-C16:0) + H+ + Hexadecanoate (n-C16:0)  (periplasm)

69. Lysophospholipase L1 (2-acylglycerophosphoethanolamine, n-C16:0) (periplasm)
   1-Acyl-sn-glycero-3-phosphoethanolamine (n-C16:0) + H2O → Sn-Glycero-3-phosphoethanolamine + H+ + Hexadecanoate (n-C16:0)  (periplasm)
   Genes: WP_072302185.1

70. Phospholipase A2 (phosphatidylethanolamine, n-C16:1) (periplasm)
   H2O + Phosphatidylethanolamine (dihexadec-9enoyl, n-C16:1) → 1-Acyl-sn-glycero-3-phosphoethanolamine (n-C16:1) + H+ + Hexadecenoate (n-C16:1)  (periplasm)

71. Lysophospholipase L1 (2-acylglycerophosphoethanolamine, n-C16:1) (periplasm)
   1-Acyl-sn-glycero-3-phosphoethanolamine (n-C16:1) + H2O → Sn-Glycero-3-phosphoethanolamine + H+ + Hexadecenoate (n-C16:1)  (periplasm)
   Genes: WP_072302185.1

72. Phospholipase A2 (phosphatidylglycerol, n-C12:0) (periplasm)
   H2O + Phosphatidylglycerol (didodecanoyl, n-C12:0) → 1-Acyl-sn-glycero-3-phosphoglycerol (n-C12:0) + Dodecanoate (n-C12:0) + H+  (periplasm)

73. Lysophospholipase L1 (2-acylglycerophosphoglycerol, n-C12:0) (periplasm)
   1-Acyl-sn-glycero-3-phosphoglycerol (n-C12:0) + H2O → Dodecanoate (n-C12:0) + Glycerophosphoglycerol + H+  (periplasm)
   Genes: WP_072302185.1

74. Phospholipase A2 (phosphatidylglycerol, n-C14:0) (periplasm)
   H2O + Phosphatidylglycerol (ditetradecanoyl, n-C14:0) → 1-Acyl-sn-glycero-3-phosphoglycerol (n-C14:0) + H+ + Tetradecanoate (n-C14:0)  (periplasm)

75. Lysophospholipase L1 (2-acylglycerophosphoglycerol, n-C14:0) (periplasm)
   1-Acyl-sn-glycero-3-phosphoglycerol (n-C14:0) + H2O → Glycerophosphoglycerol + H+ + Tetradecanoate (n-C14:0)  (periplasm)
   Genes: WP_072302185.1

76. Phospholipase A2 (phosphatidylglycerol, n-C16:0) (periplasm)
   H2O + Phosphatidylglycerol (dihexadecanoyl, n-C16:0) → 1-Acyl-sn-glycero-3-phosphoglycerol (n-C16:0) + H+ + Hexadecanoate (n-C16:0)  (periplasm)

77. Lysophospholipase L1 (2-acylglycerophosphoglycerol, n-C16:0) (periplasm)
   1-Acyl-sn-glycero-3-phosphoglycerol (n-C16:0) + H2O → Glycerophosphoglycerol + H+ + Hexadecanoate (n-C16:0)  (periplasm)
   Genes: WP_072302185.1

78. Phospholipase A2 (phosphatidylglycerol, n-C16:1) (periplasm)
   H2O + Phosphatidylglycerol (dihexadec-9-enoyl, n-C16:1) → 1-Acyl-sn-glycero-3-phosphoglycerol (n-C16:1) + H+ + Hexadecenoate (n-C16:1)  (periplasm)

79. Lysophospholipase L1 (2-acylglycerophosphoglycerol, n-C16:1) (periplasm)
   1-Acyl-sn-glycero-3-phosphoglycerol (n-C16:1) + H2O → Glycerophosphoglycerol + H+ + Hexadecenoate (n-C16:1)  (periplasm)
   Genes: WP_072302185.1

80. Phospholipase A2 (phosphatidylglycerol, n-C18:0) (periplasm)
   H2O + Phosphatidylglycerol (dioctadecanoyl, n-C18:0) → 1-Acyl-sn-glycero-3-phosphoglycerol (n-C18:0) + H+ + Octadecanoate (n-C18:0)  (periplasm)

81. Lysophospholipase L1 (2-acylglycerophosphoglycerol, n-C18:0) (periplasm)
   1-Acyl-sn-glycero-3-phosphoglycerol (n-C18:0) + H2O → Glycerophosphoglycerol + H+ + Octadecanoate (n-C18:0)  (periplasm)
   Genes: WP_072302185.1

Genes: WP_072304190.1, WP_072303670.1, WP_072302683.1, WP_072304032.1, WP_072302226.1, WP_072303097.1, WP_072304549.1, WP_084639264.1, WP_072302185.1, WP_072304979.1

Subsystem: Glycerophospholipid metabolism